L-arginine biosynthesis in Candidatus Liberibacter americanus str. Sao Paulo

Class: Amino-acid biosynthesis. Proteins placed by automatic annotation (unreviewed entries).

Sub-pathway: N(2)-acetyl-L-ornithine from L-glutamate
Step 1 of 4: amino-acid N-acetyltransferase (EC 2.3.1.1); glutamate N-acetyltransferase (EC 2.3.1.35). Genes: argJ (lam_351, U6B7A3)
  L-glutamate + acetyl-CoA = N-acetyl-L-glutamate + CoA + H(+) [RHEA:24292]
  N(2)-acetyl-L-ornithine + L-glutamate = N-acetyl-L-glutamate + L-ornithine [RHEA:15349]
Step 2 of 4: acetylglutamate kinase (EC 2.7.2.8). Genes: argB (lam_114, U6B357)
  N-acetyl-L-glutamate + ATP = N-acetyl-L-glutamyl 5-phosphate + ADP [RHEA:14629]

Sub-pathway: carbamoyl phosphate from bicarbonate
Step 1 of 1: carbamoyl-phosphate synthase (glutamine-hydrolyzing) (EC 6.3.5.5). Genes: carA (lam_048, U6B6D3)
  hydrogencarbonate + L-glutamine + 2 ATP + H2O = carbamoyl phosphate + L-glutamate + 2 ADP + phosphate + 2 H(+) [RHEA:18633]
  L-glutamine + H2O = L-glutamate + NH4(+) [RHEA:15889]
Step 1 of 1: carbamoyl-phosphate synthase (glutamine-hydrolyzing) (EC 6.3.5.5); carbamoyl-phosphate synthase (ammonia) (EC 6.3.4.16). Genes: carB (lam_068, U6B6F4)
  hydrogencarbonate + L-glutamine + 2 ATP + H2O = carbamoyl phosphate + L-glutamate + 2 ADP + phosphate + 2 H(+) [RHEA:18633]
  hydrogencarbonate + NH4(+) + 2 ATP = carbamoyl phosphate + 2 ADP + phosphate + 2 H(+) [RHEA:18029]

Sub-pathway: L-arginine from L-ornithine and carbamoyl phosphate
Step 2 of 3: argininosuccinate synthase (EC 6.3.4.5). Genes: argG (lam_917, U6B647)
  L-citrulline + L-aspartate + ATP = 2-(N(omega)-L-arginino)succinate + AMP + diphosphate + H(+) [RHEA:10932]
Step 3 of 3: argininosuccinate lyase (EC 4.3.2.1). Genes: argH (lam_278, U6B3K2)
  2-(N(omega)-L-arginino)succinate = fumarate + L-arginine [RHEA:24020]
